# Cell wall organisation > pectin > rhamnogalacturonan I > modification and degradation > beta-galactosidase (BGAL)

Organism: Arabidopsis thaliana
Source: MapMan bin assignment (PLAZA 5.0)

Genes assigned to this bin (15):
AT2G16730 BGAL1 BGAL11 BGAL12 BGAL14 BGAL15 BGAL17 BGAL2 BGAL3 BGAL4 BGAL5 BGAL7 BGAL8 BGAL9 MUM2

Identifier: 21.3.2.2.3
Parent bin: Cell wall organisation > pectin > rhamnogalacturonan I > modification and degradation
